# C5-Branched dibasic acid metabolism - Hydrocurvibacter sulfurireducens
KEGG pathway hsj00660
Organism: Hydrocurvibacter sulfurireducens (Prokaryotes > Bacteria > Campylobacterota > Hydrocurvibacte)
Derived from the reference map by orthology, which does not show that the pathway is active here.
Only part of this genome's gene assignments is listed here.
Class: Metabolism > Carbohydrate metabolism

Reactions:
(R)-2-Methylmalate <=> 2-Methylmaleate. (R)-2-Methylmalate <=> 2-Methylmaleate + H2O (R03896, EC 4.2.1.35). Catalysed by 3-isopropylmalate/(R)-2-methylmalate dehydratase large subunit: leuC (WCY03_10795).
2-Methylmaleate <=> D-erythro-3-Methylmalate. 2-Methylmaleate + H2O <=> D-erythro-3-Methylmalate (R03898, EC 4.2.1.35). Catalysed by 3-isopropylmalate/(R)-2-methylmalate dehydratase large subunit: leuC.
D-erythro-3-Methylmalate <=> 2-Oxobutanoate. 2-Oxobutanoate + CO2 + NADH + H+ <=> D-erythro-3-Methylmalate + NAD+ (R00994, EC 1.1.1.85). Catalysed by 3-isopropylmalate dehydrogenase: leuB (WCY03_05940).
Pyruvate => (S)-2-Acetolactate. (S)-2-Acetolactate + CO2 <=> 2 Pyruvate (R00226, EC 2.2.1.6). Catalysed by acetolactate synthase I/III small subunit: ilvN (WCY03_06360).
Itaconate <=> Itaconyl-CoA. ATP + Itaconate + CoA <=> ADP + Orthophosphate + Itaconyl-CoA (R02404, EC 6.2.1.5). Catalysed by succinyl-CoA synthetase alpha subunit: sucD (WCY03_06230); succinyl-CoA synthetase beta subunit: sucC (WCY03_06235).
